# Folate transport and metabolism - Aphelocoma coerulescens (scrub jay)
KEGG pathway acoe04981
Organism: Aphelocoma coerulescens (scrub jay) (Eukaryotes > Animals > Birds > Passeriformes)
Derived from the reference map by orthology, which does not show that the pathway is active here.
Only part of this genome's gene assignments is listed here.
Class: Organismal Systems > Digestive system

[Genes]
- DHFR (138103720): dihydrofolate reductase [K00287; EC 1.5.1.3]
- MTHFD1 (138111927): methylenetetrahydrofolate dehydrogenase (NADP+) / methenyltetrahydrofolate cyclohydrolase / formyltetrahydrofolate synthetase [K00288; EC 1.5.1.5, 3.5.4.9, 6.3.4.3]
- 138103078: betaine-homocysteine S-methyltransferase [K00544; EC 2.1.1.5]
- MTR (138108144): 5-methyltetrahydrofolate--homocysteine methyltransferase [K00548; EC 2.1.1.13]
- TYMS (138105886): thymidylate synthase [K00560; EC 2.1.1.45]
- SHMT2 (138099989): glycine hydroxymethyltransferase [K00600; EC 2.1.2.1]
- SHMT1 (138118772): glycine hydroxymethyltransferase [K00600; EC 2.1.2.1]
- FPGS (138119896): folylpolyglutamate synthase [K01930; EC 6.3.2.17]
- MTHFS (138116232): 5-formyltetrahydrofolate cyclo-ligase [K01934; EC 6.3.3.2]
- 138104349: solute carrier organic anion transporter family, member 1B [K05043]
- 138118903: ATP-binding cassette, subfamily C (CFTR/MRP), member 1 [K05665; EC 7.6.2.3]
- ABCC2 (138112523): ATP-binding cassette, subfamily C (CFTR/MRP), member 2 [K05666]
- ABCC3 (138119924): ATP-binding cassette, subfamily C (CFTR/MRP), member 3 [K05667]
- ABCC5 (138114482): ATP-binding cassette, subfamily C (CFTR/MRP), member 5 [K05668]
- ABCC4 (138107027): ATP-binding cassette, subfamily C (CFTR/MRP), member 4 [K05673]
- ABCG2 (138109425): ATP-binding cassette, subfamily G (WHITE), member 2 [K05681]
- 138112427: ATP-binding cassette, subfamily G (WHITE), member 2 [K05681]
- 138100384: solute carrier family 22 member 6-B-like [K08203]
- SLCO2B1 (138117045): solute carrier organic anion transporter family, member 2B [K14352]
- 138119262: glutamate carboxypeptidase II (folate hydrolase 1) [K14592; EC 3.4.17.21]
- SLC19A1 (138113441): solute carrier family 19 (folate transporter), member 1 [K14609]
- SLC46A1 (138120576): MFS transporter, PCFT/HCP family, solute carrier family 46 (folate transporter), member 1 [K14613]
- MTHFR (138121462): methylenetetrahydrofolate reductase (NADPH) [K25004; EC 1.5.1.53]
